Folate polyglutamylation I

Organism: Zea mays ver5
Source: Plant Reactome R-ZMY-1119617; GO: tetrahydrofolylpolyglutamate biosynthetic process (GO:0046901)

Inferred computationally, by protein orthology, from the curated rice pathway; names of forms and residue numbers follow that pathway's proteins.

Part of: Cofactor biosyntheses

Steps, following the curated links (steps without a link are placed after those that make their inputs):

Step 1: Glycine hydroxymethyltransferase II
5,10-methylene-THF + Gly + H2O → L-Ser + THF
Compartment: cytosol
Where:
  5,10-methylene-THF = (6R)-5,10-methylenetetrahydrofolic acid
  Gly = glycine zwitterion
  L-Ser = L-serine zwitterion
  THF = (6S)-5,6,7,8-tetrahydrofolate(2-)
Follows, from another pathway: dihydrofolate reductase (in Tetrahydrofolate biosynthesis I)

Step 2: Formate--tetrahydrofolate ligase
THF + ATP + HCOOH → ADP + Pi + 10-formyl-THF
Compartment: cytosol
Catalysed by: Zm00001eb314490, formate-tetrahydrofolate ligase activity (EC 6.3.4.3)
Where:
  HCOOH = formate
  10-formyl-THF = 10-formyltetrahydrofolate(2-)
Follows, from another pathway: Glycine hydroxymethyltransferase (in Glycine biosynthesis I)
Next: step 3

Step 3: an N10-formyl-tetrahydrofolate+L-glutamate+ATP->an N10-formyl-tetrahydrofolate+ADP+phosphate
an N10-formyl-tetrahydrofolate + L-Glu + ATP → an N10-formyl-tetrahydrofolate + ADP + Pi
Compartment: cytosol
Catalysed by: tetrahydrofolate synthase, tetrahydrofolylpolyglutamate synthase activity (EC 6.3.2.17)
Where:
  L-Glu = L-glutamate(1-)
  tetrahydrofolate synthase = any of Zm00001eb044170, Zm00001eb404110, Zm00001eb391750

Step 4: folylpolyglutamate synthetase
ATP + a tetrahydrofolate polyglutamate + L-Glu → ADP + Pi + a tetrahydrofolate polyglutamate
Compartment: cytosol
Catalysed by: tetrahydrofolate synthase, tetrahydrofolylpolyglutamate synthase activity (EC 6.3.2.17)
Follows, from another pathway: Glycine hydroxymethyltransferase (in Glycine biosynthesis I); dihydrofolate reductase (in Tetrahydrofolate biosynthesis I)

Step 5: a 5,10-methylene-tetrahydrofolate+L-glutamate+ATP->a 5,10-methylene-tetrahydrofolate+phosphate+ADP
5,10-methylenetetrahydrofolate(2-) + L-Glu + ATP → 5,10-methylenetetrahydrofolate(2-) + Pi + ADP
Compartment: cytosol
Catalysed by: tetrahydrofolate synthase, tetrahydrofolylpolyglutamate synthase activity (EC 6.3.2.17)
Where:
  5,10-methylenetetrahydrofolate(2-) = (6R)-5,10-methylenetetrahydrofolate(2-)
Follows, from another pathway: Glycine hydroxymethyltransferase (in Glycine biosynthesis I)

Members (4): Zm00001eb044170, Zm00001eb314490, Zm00001eb391750, Zm00001eb404110